Organism: Zea mays
Source: MapMan bin assignment (MapMan store resource 537)

Component STN1 (1):
LOC100285101

Component TEN1 (1):
- LOC100278468 (uncharacterized LOC100278468)

Component CTC1 (1):
LOC100304248

MapMan bin: Cell division > DNA replication > telomere replication > telomere integrity maintenance complex
Identifier: 13.1.5.2
Parent bin: Cell division > DNA replication > telomere replication
Child terms with annotated genes: Cell division > DNA replication > telomere replication > telomere integrity maintenance complex > component STN1 (1); Cell division > DNA replication > telomere replication > telomere integrity maintenance complex > component TEN1 (1); Cell division > DNA replication > telomere replication > telomere integrity maintenance complex > component CTC1 (1)
